Organism: Haloferax marinisediminis. Proteins placed by automatic annotation (unreviewed entries).

Other members. Genes: GJR98_07305 (A0A6G1Z1J8)

Pathway: dimethylallyl diphosphate biosynthesis (isoprenoid biosynthesis) in Haloferax marinisediminis.
